Organism: Tripterygium wilfordii
Source: MapMan bin assignment (PLAZA 5.0)

Genes assigned to this bin (1):
- TWI79G0955

MapMan bin: DNA damage response > homologous recombination repair (HR) > single-strand annealing (SSA) pathway > protein factor (RAD51D)
Identifier: 14.3.8.2
Parent bin: DNA damage response > homologous recombination repair (HR) > single-strand annealing (SSA) pathway
